# Multi-process regulation > UPR (Unfolded Protein Response) signalling > S1P/S2P-bZIP17/28 pathway

Organism: Petunia axillaris
Source: MapMan bin assignment (PLAZA 5.0)

Multi-process regulation > UPR (Unfolded Protein Response) signalling > S1P/S2P-bZIP17/28 pathway > transcription factor protease (S1P) (1):
Peaxi162Scf00005g04811

Multi-process regulation > UPR (Unfolded Protein Response) signalling > S1P/S2P-bZIP17/28 pathway > transcription factor protease (S2P) (1):
Peaxi162Scf00715g00310

Multi-process regulation > UPR (Unfolded Protein Response) signalling > S1P/S2P-bZIP17/28 pathway > transcription factor (bZIP17/28) (2):
Peaxi162Scf00003g05235, Peaxi162Scf00076g00222

Multi-process regulation > UPR (Unfolded Protein Response) signalling > S1P/S2P-bZIP17/28 pathway > regulatory co-chaperone (BAG7) (1):
Peaxi162Scf00241g00318

Identifier: 27.11.2
Parent bin: Multi-process regulation > UPR (Unfolded Protein Response) signalling
Child terms with annotated genes: Multi-process regulation > UPR (Unfolded Protein Response) signalling > S1P/S2P-bZIP17/28 pathway > transcription factor protease (S1P) (1); Multi-process regulation > UPR (Unfolded Protein Response) signalling > S1P/S2P-bZIP17/28 pathway > transcription factor protease (S2P) (1); Multi-process regulation > UPR (Unfolded Protein Response) signalling > S1P/S2P-bZIP17/28 pathway > transcription factor (bZIP17/28) (2); Multi-process regulation > UPR (Unfolded Protein Response) signalling > S1P/S2P-bZIP17/28 pathway > regulatory co-chaperone (BAG7) (1)
